4-oxopentanoate degradation in Roseitalea porphyridii
Subsystem of Roseitalea-porphyridii (paromita98/RECONSTRUCTION-OF-GENOME-SCALE-METABOLIC-MODEL), a genome-scale metabolic model of Roseitalea porphyridii. It holds 29 reactions and 3 genes.

- CoA + 3-Oxoadipyl-CoA -> Acetyl-CoA + Succinyl-CoA in the cytosol. Succinyl-CoA:acetyl-CoA C-acyltransferase (EC 2.3.1.9, 2.3.1.16), no gene assigned.
- Acetyl-CoA + Propionyl-CoA <-> CoA + 2-Methylacetoacetyl-CoA in the cytosol. acetyl-CoA:propanoyl-CoA 2-C-acetyltransferase (EC 2.3.1.9, 2.3.1.16), no gene assigned.
- Acetyl-CoA + Butyryl-CoA <-> CoA + 3-Oxohexanoyl-CoA in the cytosol. butanoyl-CoA:acetyl-CoA C-butanoyltransferase (EC 2.3.1.9, 2.3.1.16), no gene assigned.
- H+ + NADPH + 3-Oxohexanoyl-CoA <-> NADP + (R)-Hydroxyhexanoyl-CoA in the cytosol. (3R)-3-Hydroxyacyl-CoA:NADP+ oxidoreductase (EC 1.1.1.36), encoded by NZ_CP036532_1_2273740_2271725 or NZ_CP036532_1_379266_381437.
- Acetyl-CoA + Octanoyl-CoA <-> CoA + 3-Oxodecanoyl-CoA in the cytosol. Octanoyl-CoA:acetyl-CoA C-acyltransferase (EC 2.3.1.9, 2.3.1.16), no gene assigned.
- H+ + NADPH + 3-Oxodecanoyl-CoA <-> NADP + (R)-Hydroxydecanoyl-CoA in the cytosol. (3R)-3-Hydroxyacyl-CoA:NADP+ oxidoreductase (EC 1.1.1.36), encoded by NZ_CP036532_1_2273740_2271725 or NZ_CP036532_1_379266_381437.
- Acetyl-CoA + Myristoyl-CoA <-> CoA + 3-Oxopalmitoyl-CoA in the cytosol. myristoyl-CoA:acetylCoA C-myristoyltransferase (EC 2.3.1.9, 2.3.1.16), no gene assigned.
- Acetyl-CoA + Decanoyl-CoA <-> CoA + 3-Oxododecanoyl-CoA in the cytosol. Decanoyl-CoA:acetyl-CoA C-acyltransferase (EC 2.3.1.9, 2.3.1.16), no gene assigned.
- H+ + NADPH + 3-Oxododecanoyl-CoA <-> NADP + (R)-3-Hydroxydodecanoyl-CoA in the cytosol. (R)-Hydroxyacyl-CoA:NADP oxidoreductase (EC 1.1.1.36), encoded by NZ_CP036532_1_2273740_2271725 or NZ_CP036532_1_379266_381437.
- Acetyl-CoA + Hexanoyl-CoA <-> CoA + 3-Oxooctanoyl-CoA in the cytosol. Hexanoyl-CoA:acetyl-CoA C-acyltransferase (EC 2.3.1.9, 2.3.1.16), no gene assigned.
- H+ + NADPH + 3-Oxooctanoyl-CoA <-> NADP + (R)-Hydroxyoctanoyl-CoA in the cytosol. (3R)-3-Hydroxyacyl-CoA:NADP+ oxidoreductase (EC 1.1.1.36), encoded by NZ_CP036532_1_2273740_2271725 or NZ_CP036532_1_379266_381437.
- CoA + Benzoyl acetyl-CoA <-> H+ + Acetyl-CoA + Benzoyl-CoA in the cytosol. rxn03796 (EC 2.3.1.9, 2.3.1.16), no gene assigned.
- Acetyl-CoA + Acyl-CoA <-> CoA + 3-Oxoacyl-CoA in the cytosol. Acyl-CoA:acetyl-CoA C-acyltransferase (EC 2.3.1.9, 2.3.1.16), no gene assigned.
- NADP + (R)-3-Hydroxyacyl-CoA <-> H+ + NADPH + 3-Oxoacyl-CoA in the cytosol. (3R)-3-Hydroxyacyl-CoA:NADP+ oxidoreductase (EC 1.1.1.36), encoded by NZ_CP036532_1_2273740_2271725 or NZ_CP036532_1_379266_381437.
- Acetyl-CoA + Lauroyl-CoA <-> CoA + 3-Oxotetradecanoyl-CoA in the cytosol. Lauroyl-CoA:acetyl-CoA C-acyltransferase (EC 2.3.1.9, 2.3.1.16), no gene assigned.
- H+ + NADPH + 3-Oxotetradecanoyl-CoA <-> NADP + (R)-3-hydroxytetradecanoyl-coa in the cytosol. (3R)-3-Hydroxyacyl-CoA:NADP+ oxidoreductase (EC 1.1.1.36), encoded by NZ_CP036532_1_2273740_2271725 or NZ_CP036532_1_379266_381437.
- Acetyl-CoA + OPC6-CoA <-> CoA + 3-Oxo-OPC8-CoA in the cytosol. rxn07681 (EC 2.3.1.9, 2.3.1.16), no gene assigned.
- Acetyl-CoA + OPC4-CoA <-> CoA + 3-Oxo-OPC6-CoA in the cytosol. rxn07685 (EC 2.3.1.9, 2.3.1.16), no gene assigned.
- Acetyl-CoA + (+)-7-Isojasmonic acid CoA <-> CoA + 3-Oxo-OPC4-CoA in the cytosol. rxn07689 (EC 2.3.1.9, 2.3.1.16), no gene assigned.
- Acetyl-CoA + (4Z,7Z,10Z,13Z,16Z,19Z)-Docosahexaenoyl-CoA <-> CoA + (6Z,9Z,12Z,15Z,18Z,21Z)-3-Oxotetracosahexa-6,9,12,15,18,21-enoyl-CoA in the cytosol. rxn07727 (EC 2.3.1.9, 2.3.1.16), no gene assigned.
- Acetyl-CoA + (4Z,7Z,10Z,13Z,16Z)-Docosapentaenoyl-CoA <-> CoA + (6Z,9Z,12Z,15Z,18Z)-3-Oxotetracosapenta-6,9,12,15,18-enoyl-CoA in the cytosol. rxn07743 (EC 2.3.1.9, 2.3.1.16), no gene assigned.
- CoA + 7-Methyl-3-oxo-6-octenoyl-CoA <-> Acetyl-CoA + 5-Methylhex-4-enoyl-CoA in the cytosol. 7-methyl-3-oxo-6-octenoyl-CoA:acetyl-CoA C-acyltransferase (EC 2.3.1.9, 2.3.1.16), no gene assigned.
- CoA + 5-Methyl-3-oxo-4-hexenoyl-CoA <-> H+ + Acetyl-CoA + Dimethylacryloyl-CoA in the cytosol. 3-methylcrotonyl-CoA:acetyl-CoA C-acyltransferase (EC 2.3.1.9, 2.3.1.16), no gene assigned.
- ATP + CoA + Butyrate -> PPi + H+ + AMP + Butyryl-CoA in the cytosol. Butanoate:CoA ligase (AMP-forming) (EC 6.2.1.3), no gene assigned.
- CoA + 3alpha,7alpha-Dihydroxy-5beta-24-oxocholestanoyl-CoA -> Propionyl-CoA + Chenodeoxyglycocholoyl-CoA in the cytosol. acetyl-CoA C-acyltransferase, putative / 3-ketoacyl-CoA thiolase, putative (EC 2.3.1.9, 2.3.1.16), no gene assigned.
- CoA + 3-Oxostearoyl-CoA -> H+ + Acetyl-CoA + Palmitoyl-CoA in the cytosol. 3-ketoacyl-CoA thiolase (EC 2.3.1.9, 2.3.1.16), no gene assigned.
- NAD + M_3_Hydroxybutyryl_CoA <-> 2 H+ + NADH + Acetoacetyl-CoA in the cytosol. 3_Hydroxybutyryl_CoA_reductase (EC 1.1.1.36), encoded by NZ_CP036532_1_2273740_2271725 or NZ_CP036532_1_379266_381437.
- H+ + NADPH + Acetoacetyl-CoA -> NADP + (R)-3-Hydroxybutanoyl-CoA in the cytosol. (R)-3-Hydroxybutanoyl-CoA:NADP+ oxidoreductase (EC 1.1.1.36), encoded by NZ_CP036532_1_2273740_2271725 or NZ_CP036532_1_379266_381437.
- 2 H+ + NADPH + Acetoacetyl-CoA -> NADP + 3-Hydroxybutanoyl-CoA in the cytosol. (S)-3-Hydroxybutanoyl-CoA:NADP+ oxidoreductase (EC 1.1.1.36), encoded by NZ_CP036532_1_2273740_2271725 or NZ_CP036532_1_379266_381437 or NZ_CP036532_1_3229368_3230207.

Genes: NZ_CP036532_1_2273740_2271725, NZ_CP036532_1_379266_381437, NZ_CP036532_1_3229368_3230207